A KEGG organism pathway
Organism: Arcobacter acticola (Prokaryotes > Bacteria > Campylobacterota > Arcobacter)
Projected from a reference pathway through KEGG orthologs, so not all of it need apply to this organism.

Reaction sequence 1 (genes listed for only part of it):
1. Palmitoyl-CoA => trans-Hexadec-2-enoyl-CoA. Palmitoyl-CoA + FAD <=> trans-Hexadec-2-enoyl-CoA + FADH2 (R01279, EC 1.3.99.-). Catalysed by acyl-CoA dehydrogenase: fadE (AACT_1929).
2. trans-Hexadec-2-enoyl-CoA <=> (S)-3-Hydroxyhexadecanoyl-CoA. (S)-3-Hydroxyhexadecanoyl-CoA <=> trans-Hexadec-2-enoyl-CoA + H2O (R04738, EC 4.2.1.17). Catalysed by 3-hydroxyacyl-CoA dehydrogenase / enoyl-CoA hydratase / 3-hydroxybutyryl-CoA epimerase: fadJ (AACT_1928).
3. (S)-3-Hydroxyhexadecanoyl-CoA <=> 3-Oxopalmitoyl-CoA. (S)-3-Hydroxyhexadecanoyl-CoA + NAD+ <=> 3-Oxopalmitoyl-CoA + NADH + H+ (R04737, EC 1.1.1.35). Catalysed by 3-hydroxyacyl-CoA dehydrogenase / enoyl-CoA hydratase / 3-hydroxybutyryl-CoA epimerase: fadJ.
4. 3-Oxopalmitoyl-CoA <=> Tetradecanoyl-CoA + Acetyl-CoA. Tetradecanoyl-CoA + Acetyl-CoA <=> CoA + 3-Oxopalmitoyl-CoA (R03991, EC 2.3.1.16). Catalysed by acetyl-CoA acyltransferase: fadI (AACT_1927).
5. Tetradecanoyl-CoA => trans-Tetradec-2-enoyl-CoA. Tetradecanoyl-CoA + FAD <=> trans-Tetradec-2-enoyl-CoA + FADH2 (R03990, EC 1.3.99.-). Catalysed by acyl-CoA dehydrogenase: fadE.
6. trans-Tetradec-2-enoyl-CoA <=> (S)-3-Hydroxytetradecanoyl-CoA. (S)-3-Hydroxytetradecanoyl-CoA <=> trans-Tetradec-2-enoyl-CoA + H2O (R04740, EC 4.2.1.17). Catalysed by 3-hydroxyacyl-CoA dehydrogenase / enoyl-CoA hydratase / 3-hydroxybutyryl-CoA epimerase: fadJ.
7. (S)-3-Hydroxytetradecanoyl-CoA <=> 3-Oxotetradecanoyl-CoA. (S)-3-Hydroxytetradecanoyl-CoA + NAD+ <=> 3-Oxotetradecanoyl-CoA + NADH (R04739, EC 1.1.1.35). Catalysed by 3-hydroxyacyl-CoA dehydrogenase / enoyl-CoA hydratase / 3-hydroxybutyryl-CoA epimerase: fadJ.
8. 3-Oxotetradecanoyl-CoA <=> Lauroyl-CoA + Acetyl-CoA. Lauroyl-CoA + Acetyl-CoA <=> CoA + 3-Oxotetradecanoyl-CoA (R03858, EC 2.3.1.16). Catalysed by acetyl-CoA acyltransferase: fadI.
9. Lauroyl-CoA => 2-trans-Dodecenoyl-CoA. Lauroyl-CoA + FAD <=> 2-trans-Dodecenoyl-CoA + FADH2 (R03857, EC 1.3.99.-). Catalysed by acyl-CoA dehydrogenase: fadE.
10. 2-trans-Dodecenoyl-CoA <=> (S)-3-Hydroxydodecanoyl-CoA. (S)-3-Hydroxydodecanoyl-CoA <=> 2-trans-Dodecenoyl-CoA + H2O (R04170, EC 4.2.1.17). Catalysed by 3-hydroxyacyl-CoA dehydrogenase / enoyl-CoA hydratase / 3-hydroxybutyryl-CoA epimerase: fadJ.
11. (S)-3-Hydroxydodecanoyl-CoA <=> 3-Oxododecanoyl-CoA. (S)-3-Hydroxydodecanoyl-CoA + NAD+ <=> 3-Oxododecanoyl-CoA + NADH + H+ (R04741, EC 1.1.1.35). Catalysed by 3-hydroxyacyl-CoA dehydrogenase / enoyl-CoA hydratase / 3-hydroxybutyryl-CoA epimerase: fadJ.
12. 3-Oxododecanoyl-CoA <=> Decanoyl-CoA + Acetyl-CoA. Decanoyl-CoA + Acetyl-CoA <=> CoA + 3-Oxododecanoyl-CoA (R04742, EC 2.3.1.16). Catalysed by acetyl-CoA acyltransferase: fadI.
13. Decanoyl-CoA => trans-Dec-2-enoyl-CoA. Decanoyl-CoA + FAD <=> trans-Dec-2-enoyl-CoA + FADH2 (R04754, EC 1.3.99.-). Catalysed by acyl-CoA dehydrogenase: fadE.
14. trans-Dec-2-enoyl-CoA <=> (S)-Hydroxydecanoyl-CoA. (S)-Hydroxydecanoyl-CoA <=> trans-Dec-2-enoyl-CoA + H2O (R04744, EC 4.2.1.17). Catalysed by 3-hydroxyacyl-CoA dehydrogenase / enoyl-CoA hydratase / 3-hydroxybutyryl-CoA epimerase: fadJ.
15. (S)-Hydroxydecanoyl-CoA <=> 3-Oxodecanoyl-CoA. Reaction R04743. No gene is listed for this step.
16. 3-Oxodecanoyl-CoA <=> Octanoyl-CoA + Acetyl-CoA. Octanoyl-CoA + Acetyl-CoA <=> CoA + 3-Oxodecanoyl-CoA (R03778, EC 2.3.1.16). Catalysed by acetyl-CoA acyltransferase: fadI.
17. Octanoyl-CoA => trans-Oct-2-enoyl-CoA. Octanoyl-CoA + FAD <=> trans-Oct-2-enoyl-CoA + FADH2 (R03777, EC 1.3.99.-). Catalysed by acyl-CoA dehydrogenase: fadE.
18. trans-Oct-2-enoyl-CoA <=> (S)-3-Hydroxyoctanoyl-CoA. (S)-3-Hydroxyoctanoyl-CoA <=> trans-Oct-2-enoyl-CoA + H2O (R04746, EC 4.2.1.17). Catalysed by 3-hydroxyacyl-CoA dehydrogenase / enoyl-CoA hydratase / 3-hydroxybutyryl-CoA epimerase: fadJ.
19. (S)-3-Hydroxyoctanoyl-CoA <=> 3-Oxooctanoyl-CoA. (S)-3-Hydroxyoctanoyl-CoA + NAD+ <=> 3-Oxooctanoyl-CoA + NADH + H+ (R04745, EC 1.1.1.35). Catalysed by 3-hydroxyacyl-CoA dehydrogenase / enoyl-CoA hydratase / 3-hydroxybutyryl-CoA epimerase: fadJ.
20. 3-Oxooctanoyl-CoA <=> Hexanoyl-CoA + Acetyl-CoA. Hexanoyl-CoA + Acetyl-CoA <=> CoA + 3-Oxooctanoyl-CoA (R04747, EC 2.3.1.16). Catalysed by acetyl-CoA acyltransferase: fadI.
21. Hexanoyl-CoA => trans-Hex-2-enoyl-CoA. Hexanoyl-CoA + FAD <=> trans-Hex-2-enoyl-CoA + FADH2 (R04751, EC 1.3.8.1, 1.3.99.-). Catalysed by butyryl-CoA dehydrogenase: AACT_0095; acyl-CoA dehydrogenase: fadE.
22. trans-Hex-2-enoyl-CoA <=> (S)-Hydroxyhexanoyl-CoA. (S)-Hydroxyhexanoyl-CoA <=> trans-Hex-2-enoyl-CoA + H2O (R04749, EC 4.2.1.17). Catalysed by 3-hydroxyacyl-CoA dehydrogenase / enoyl-CoA hydratase / 3-hydroxybutyryl-CoA epimerase: fadJ.
23. (S)-Hydroxyhexanoyl-CoA <=> 3-Oxohexanoyl-CoA. (S)-Hydroxyhexanoyl-CoA + NAD+ <=> 3-Oxohexanoyl-CoA + NADH + H+ (R04748, EC 1.1.1.35). Catalysed by 3-hydroxyacyl-CoA dehydrogenase / enoyl-CoA hydratase / 3-hydroxybutyryl-CoA epimerase: fadJ.
24. 3-Oxohexanoyl-CoA <=> Butanoyl-CoA + Acetyl-CoA. Acetyl-CoA + Butanoyl-CoA <=> CoA + 3-Oxohexanoyl-CoA (R01177, EC 2.3.1.16, 2.3.1.9). Catalysed by acetyl-CoA C-acetyltransferase: AACT_0105; acetyl-CoA acyltransferase: fadI.
25. Butanoyl-CoA => Crotonoyl-CoA. Butanoyl-CoA + FAD <=> FADH2 + Crotonoyl-CoA (R01175, EC 1.3.8.1, 1.3.99.-). Catalysed by butyryl-CoA dehydrogenase: AACT_0095; acyl-CoA dehydrogenase: fadE.
26. Crotonoyl-CoA <=> (S)-3-Hydroxybutanoyl-CoA. (S)-3-Hydroxybutanoyl-CoA <=> Crotonoyl-CoA + H2O (R03026, EC 4.2.1.17). Catalysed by 3-hydroxyacyl-CoA dehydrogenase / enoyl-CoA hydratase / 3-hydroxybutyryl-CoA epimerase: fadJ.
27. (S)-3-Hydroxybutanoyl-CoA <=> Acetoacetyl-CoA. (S)-3-Hydroxybutanoyl-CoA + NAD+ <=> Acetoacetyl-CoA + NADH + H+ (R01975, EC 1.1.1.35). Catalysed by 3-hydroxyacyl-CoA dehydrogenase / enoyl-CoA hydratase / 3-hydroxybutyryl-CoA epimerase: fadJ.
28. Acetoacetyl-CoA <=> Acetyl-CoA. 2 Acetyl-CoA <=> CoA + Acetoacetyl-CoA (R00238, EC 2.3.1.16, 2.3.1.9). Catalysed by acetyl-CoA C-acetyltransferase: AACT_0105; acetyl-CoA acyltransferase: fadI.

Further reactions:
- Hexadecanoic acid <=> Palmitoyl-CoA. ATP + Hexadecanoic acid + CoA <=> AMP + Palmitoyl-CoA + Diphosphate (R01280, EC 6.2.1.3). Catalysed by long-chain-fatty-acid---CoA ligase: fadD (AACT_1926).
- (S)-3-Hydroxybutanoyl-CoA <=> (R)-3-Hydroxybutanoyl-CoA (R03276, EC 5.1.2.3). Catalysed by 3-hydroxyacyl-CoA dehydrogenase / enoyl-CoA hydratase / 3-hydroxybutyryl-CoA epimerase: fadJ.
- Acyl-carrier protein + Long-chain fatty acid <=> Long-chain acyl-[acyl-carrier protein]. ATP + Long-chain fatty acid + Acyl-carrier protein <=> AMP + Diphosphate + Long-chain acyl-[acyl-carrier protein] (R01406, EC 6.2.1.20). Catalysed by acyl-[acyl-carrier-protein]-phospholipid O-acyltransferase / long-chain-fatty-acid--[acyl-carrier-protein] ligase: aas (AACT_0323).

This pathway is Fatty acid degradation - Arcobacter acticola.
KEGG pathway paco00071
Class: Metabolism > Lipid metabolism

Modules complete in this genome:
- beta-Oxidation, acyl-CoA synthesis (M00086)
- beta-Oxidation (M00087)
